A KEGG organism pathway
Organism: Passer montanus (Eurasian tree sparrow) (Eukaryotes > Animals > Birds > Passeriformes)
Projected from a reference pathway through KEGG orthologs, so not all of it need apply to this organism.

Interactions and regulation (reference wiring, genes placed by orthology)
- Key: -> activation, -| inhibition, => induced expression, =| repressed expression, --- binding, -+- dissociation, ..> indirect effect, -/- lost interaction, ... state change.
- NFS1 -> MPST/120509992 [TST]
- MPST/120509992 [TST] -> MOCS3
- NFS1 -> MOCS3
- 120502330 [MOCS2B] --- MOCS3; MOCS2

Genes
- NFS1 (120497724): cysteine desulfurase, mitochondrial isoform X1 [K04487; EC 2.8.1.7]
- MPST (120509991): 3-mercaptopyruvate sulfurtransferase isoform X1 [K01011; EC 2.8.1.1, 2.8.1.2]
- 120509992: thiosulfate sulfurtransferase [K01011; EC 2.8.1.1, 2.8.1.2]
- MOCS3 (120507082): adenylyltransferase and sulfurtransferase MOCS3 [K11996; EC 2.7.7.80, 2.8.1.11]
- CTU2 (120496259): cytoplasmic tRNA 2-thiolation protein 2 isoform X1 [K14169]
- MOCS2 (120502331): molybdopterin synthase sulfur carrier subunit [K21232]
- 120502330: molybdopterin synthase catalytic subunit [K03635; EC 2.8.1.12]

Name of this pathway: Sulfur relay system - Passer montanus (Eurasian tree sparrow)
KEGG pathway pmoa04122
Class: Genetic Information Processing > Folding, sorting and degradation
